EMBL GEMs Caenibacillus caldisaponilyticus B157: 4 hydroxyphenylacetate catabolism
Organism: Caenibacillus caldisaponilyticus B157
8 reactions and 3 genes.
The model file names no subsystems; reactions are grouped by the subsystem or pathway that their identifiers have in BiGG, VMH, KEGG or MetaCyc, so a group may be only a fragment of its pathway.

1. 4 hydroxyphenylacetate 3 monooxygenase FADH2, EC 1.14.14.9
   FADH2 + O2 + 4-Hydroxyphenylacetate -> FAD + H2O + 3-4-Dihydroxyphenylacetate  (cytosol)
   Genes: WP_077616366.1 or WP_077616732.1

2. 3 4 dihydroxyphenylacetate 2 3 dioxygenase, EC 1.13.11.15
   O2 + 3-4-Dihydroxyphenylacetate -> H+ + 2-Hydroxy-5-carboxymethylmuconate-Semialdehyde  (cytosol)

3. 4 carboxy 2 hydroxymuconate 6 semialdehyde dehydrogenase, EC 1.2.1.60
   H2O + NAD+ + 2-Hydroxy-5-carboxymethylmuconate-Semialdehyde -> 2 H+ + NADH + 5-Carboxymethyl-2-hydroxymuconate  (cytosol)

4. 5 carboxymethyl 2 hydroxymuconate delta isomerase, EC 5.3.3.10
   5-Carboxymethyl-2-hydroxymuconate -> 5-Carboxy-2-oxohept-3-enedioate  (cytosol)

5. 5 carboxy 2 oxohept 3 enedioate decarboxylation
   H+ + 5-Carboxy-2-oxohept-3-enedioate -> CO2 + 2-Hydroxyhepta-2-4-dienedioate  (cytosol)

6. 2hh24dd hydratase
   H2O + 2-Hydroxyhepta-2-4-dienedioate -> 4-Hydroxy-2-ketopimelate  (cytosol)

7. 4h2kpi Lyase, EC 4.1.2.52
   4-Hydroxy-2-ketopimelate -> Pyruvate + Succinic semialdehyde  (cytosol)

8. 4 hydroxyphenylacetate 3 monooxygenase nadh, EC 1.14.14.9
   H+ + NADH + O2 + 4-Hydroxyphenylacetate -> H2O + NAD+ + 3-4-Dihydroxyphenylacetate  (cytosol)
   Genes: WP_077615866.1 or WP_077616366.1 or WP_077616732.1 or (WP_077615866.1 and WP_077616366.1)

Genes: WP_077616366.1, WP_077616732.1, WP_077615866.1